Organism: Palleronia pelagia. Proteins placed by automatic annotation (unreviewed entries).

Member: magnesium-protoporphyrin IX monomethyl ester (oxidative) cyclase (EC 1.14.13.81). Genes: acsF (SAMN04488011_10968, A0A1H8L3N9)
  Mg-protoporphyrin IX 13-monomethyl ester + 3 NADPH + 3 O2 + 2 H(+) = 3,8-divinyl protochlorophyllide a + 3 NADP(+) + 5 H2O [RHEA:33235]
Member: 3,8-divinyl protochlorophyllide a 8-vinyl-reductase (NADPH) (EC 1.3.1.75). Genes: SAMN04488011_10225 (A0A1H8CPS4)
  protochlorophyllide a + NADP(+) = 3,8-divinyl protochlorophyllide a + NADPH + H(+) [RHEA:48884]

Pathway: chlorophyll biosynthesis (porphyrin-containing compound metabolism) in Palleronia pelagia.
